Organism: Leifsonia tongyongensis. Proteins placed by automatic annotation (unreviewed entries).

Sub-pathway: L-alanine and anthranilate from L-kynurenine
Step 1 of 1: kynureninase (EC 3.7.1.3). Genes: G3T36_03285 (A0A6L9XU94)
  L-kynurenine + H2O = anthranilate + L-alanine + H(+) [RHEA:16813]
  3-hydroxy-L-kynurenine + H2O = 3-hydroxyanthranilate + L-alanine + H(+) [RHEA:25143]

Pathway: L-kynurenine degradation (amino-acid degradation) in Leifsonia tongyongensis.
